# Riboflavin metabolism - Labeo rohita (rohu)
KEGG pathway lroh00740
Organism: Labeo rohita (rohu) (Eukaryotes > Animals > Fishes > Cypriniformes)
Genes are placed on KEGG's reference pathway by orthology. The organism may not use every step.
Class: Metabolism > Metabolism of cofactors and vitamins

Reactions:
- Riboflavin => FMN. ATP + Riboflavin <=> ADP + FMN (R00549, EC 2.7.1.26). Catalysed by riboflavin kinase: rfk (127169595).
- FMN => FAD. ATP + FMN <=> Diphosphate + FAD (R00161, EC 2.7.7.2). Catalysed by FAD synthetase: flad1 (127178926).
- FMN => Riboflavin. FMN + H2O <=> Riboflavin + Orthophosphate (R00548, EC 3.1.3.2). Catalysed by tartrate-resistant acid phosphatase type 5: acp5b (127155927), acp5a (127166942); low molecular weight phosphotyrosine protein phosphatase: acp1 (127155320); lysosomal acid phosphatase: 127158259, acp2 (127168063).
- Riboflavin => Reduced riboflavin. Reduced riboflavin + NADP+ <=> Riboflavin + NADPH + H+ (R05707, EC 1.5.1.30). Catalysed by biliverdin reductase / flavin reductase: blvrb (127180549).
- FAD => FMN. FAD + H2O <=> AMP + FMN (R00160, EC 3.6.1.9). Catalysed by ectonucleotide pyrophosphatase/phosphodiesterase family member 1/3: 127181568, enpp1 (127183007).
- FAD => FADH2. FAD + NADPH + H+ <=> FADH2 + NADP+ (R09520, EC 1.5.1.30). Catalysed by biliverdin reductase / flavin reductase: blvrb.
